Organism: Miscanthus sinensis
Source: MsinensisCyc enzyme list, placed on PMN pathways by enzyme name (computationally predicted pathway/genome database)

Reactions in order:
1. H+ + phosphocholine + CTP => CDP-choline + diphosphate (EC 2.7.7.15)
   enzyme: CTP:phosphocholine cytidylyltransferase, encoded by Misin07G162600, Misin08G059800, Misin07G056300, Misin02G258800, Misin01G262500, Misin13G033800
2. a 1,2-diacyl-sn-glycerol + CDP-choline => a phosphatidylcholine + CMP + H+ (EC 2.7.8.2)
   enzyme: diacylglycerol cholinephosphotransferase, encoded by Misin18G189900, Misin18G085100, Misin07G017600, Misin08G014600, Misin15G090000, Misin19G121500, Misin19G179300, Misin19G082400
3. a phosphatidylcholine + H2O => a phosphatidate + choline + H+ (EC 3.1.4.4)
   enzyme: phosphatidylcholine cholineesterase, encoded by Misin16G126600, Misin18G133700, Misin18G208100, Misin16G069500, Misin06G127600, Misin02G322600, Misin06G030100, Misin06G043400, MisinT437500, MisinT437400, Misin05G138300, Misin08G014100, Misin05G056000, Misin19G199600, Misin04G265200, Misin01G301800, Misin04G100600, Misin19G177400, Misin01G329000, Misin01G014000, Misin04G187100, Misin01G013700, Misin02G064200, Misin02G291700, Misin03G231100, Misin17G100400, Misin13G052300, Misin17G073900, Misin03G075600, Misin09G006500, Misin03G176800, Misin09G181900, MisinT302300, Misin17G100300, Misin06G127400, MisinT571100, Misin16G010900, Misin18G184000

Genes (52): Misin07G162600, Misin08G059800, Misin07G056300, Misin02G258800, Misin01G262500, Misin13G033800, Misin18G189900, Misin18G085100, Misin07G017600, Misin08G014600, Misin15G090000, Misin19G121500, Misin19G179300, Misin19G082400, Misin16G126600, Misin18G133700, Misin18G208100, Misin16G069500, Misin06G127600, Misin02G322600, Misin06G030100, Misin06G043400, MisinT437500, MisinT437400, Misin05G138300, Misin08G014100, Misin05G056000, Misin19G199600, Misin04G265200, Misin01G301800, Misin04G100600, Misin19G177400, Misin01G329000, Misin01G014000, Misin04G187100, Misin01G013700, Misin02G064200, Misin02G291700, Misin03G231100, Misin17G100400, Misin13G052300, Misin17G073900, Misin03G075600, Misin09G006500, Misin03G176800, Misin09G181900, MisinT302300, Misin17G100300, Misin06G127400, MisinT571100, Misin16G010900, Misin18G184000

Pathway name: choline biosynthesis III

Identifier: PWY-3561
Pathway class: Choline Biosynthesis
Part of: superpathway of choline biosynthesis
Evidence in the reference record: computational

Summary (from the reference record of this pathway):
General information: Choline is a fundamental metabolite in plants because of its contribution to the synthesis of the membrane phospholipid phosphatidylcholine, which accounts for 40 to 60% of lipids in non-plastid plant membranes [PMID 12215503]. Choline is also a precursor for the formation of glycine betaine (glycine betaine biosynthesis III (plants)) in certain plants such as spinach, where this osmoprotectant is accumulated and confers also tolerance to salinity, drought, and other environmental stresses. In addition choline has been recognized as an essential nutrient for humans [PMID 11481443]. The choline biosynthetic pathway enables plants to decouple choline synthesis from lipid metabolism (Kennedy pathway - diacylglycerol and triacylglycerol biosynthesis) and provides them with the metabolic flexibility to adapt to environmental conditions where large and variable amounts of choline are beneficial for survival [PMID 11461929]. Pathway information: The first step in choline biosynthesis is the direct decarboxylation of serine to ethanolamine [PMID 11461929], which is catalyzed by a serine decarboxylase unique to plants [PMID 14634155]. Ethanolamine is widely recognized as the entrance compound to choline biosynthesis. The pathway variant displayed (nucleotide pathway) represents the biosynthetic route as found in diverse plant families. The synthesis of choline from ethanolamine may take place at three parallel pathways, where three consecutive N-methylation steps are carried out either on free-bases, phospho-bases [PMID 10799484], phosphatidyl-bases [PMID 11481443] or a mixture of the latter. The synthesis of intermediates on both the phospho-base and phosphatidyl-base level includes the nucleotide pathway via CDP-phosphoaminoalcohol and the methylation pathway. However, it has been pointed out that the synthesis of phosphatidylethanolamine and phosphatidylcholine is characterized by a high degree of interaction and furcation on the various levels of arising intermediates. Consequently, it has been assumed that the reactions embedded in the nucleotide and methylation pathways may be two characteristics of one overall phosphoaminoalcohol pathway for the formation of phosphatidylcholine in plants. The release of choline from the different pathway levels is also species-specific. Phosphocholine can either be directly dephosphorylated to release choline as observed in spinach [PMID 12232019] or incorporated into phosphatidylcholine with the subsequent release of choline, as in tobacco [PMID 10806254]. The latter reaction has been shown to be specifically catalyzed by phospholipase D (phospholipases) in castor bean [PMID 8051126]. Although a well-defined physiological role of phospholipase D (PLD) still await further research, progress has been made to assign some members of the heterogeneous family of PLD's to distinct cellular functions. The remaining enzymes involved in this pathway, phosphoaminoalcohol cytidylyltransferase and CDP-aminoalcohol phosphotransferase, cover a broader spectrum of substrates. This may be beneficial to process the heterogeneous mixture of possible substrates but it also indicates that the pathway flux is probably controlled more upstream.
